Organism: Zea mays
Source: MapMan bin assignment (PLAZA 5.0)

Factor (2):
- LOC103633565 (E3 ubiquitin-protein ligase SHPRH)
- Zm00001eb140820

Factor (1):
- LOC103630794 (TATA-binding protein-associated factor BTAF1)

Factor (3):
LOC100384583, LOC103649923, LOC100502292

MapMan bin: Chromatin organisation > nucleosome remodeling > other chromatin remodeling activities > SSO1653-like group
Identifier: 12.4.8.2
Parent bin: Chromatin organisation > nucleosome remodeling > other chromatin remodeling activities
Child terms with annotated genes: Chromatin organisation > nucleosome remodeling > other chromatin remodeling activities > SSO1653-like group > chromatin remodeling factor (SHPRH) (2); Chromatin organisation > nucleosome remodeling > other chromatin remodeling activities > SSO1653-like group > chromatin remodeling factor (Mot1) (1); Chromatin organisation > nucleosome remodeling > other chromatin remodeling activities > SSO1653-like group > chromatin remodeling factor (ERCC6) (3)
